Starch and sucrose metabolism in Sungouiella intermedia
Subsystem of Candida_intermedia (sint-GEM), a genome-scale metabolic model of Sungouiella intermedia. It holds 19 reactions and 26 genes.

reaction | equation | compartment | EC | gene rule | PMID
r_0193: alpha,alpha-trehalase | H2O + trehalose -> 2 D-glucose | vacuole | 3.2.1.28 | YPR026W [Candida_intermedia@Seq_5306] or YBR001C [Candida_intermedia@Seq_2192] | -
r_0198: alpha-glucosidase | H2O + maltose -> 2 D-glucose | cytoplasm | 3.2.1.10, 3.2.1.20 | YOL157C [Candida_intermedia@Seq_4728] or Candida_intermedia@Seq_5493 or YOL157C [Candida_intermedia@Seq_758] | -
r_0534: hexokinase (D-glucose:ATP) | ATP + D-glucose -> ADP + D-glucose 6-phosphate + H+ | cytoplasm | 2.7.1.1, 2.7.1.2 | YLR446W [Candida_intermedia@Seq_1160] or YDR516C [Candida_intermedia@Seq_4734] or YGL253W [Candida_intermedia@Seq_4642] | 6394965
r_0195: alpha,alpha-trehalose-phosphate synthase (UDP-forming) | D-glucose 6-phosphate + UDP-D-glucose -> alpha,alpha-trehalose 6-phosphate + H+ + UDP | cytoplasm | 2.4.1.15, 3.1.3.12 | YBR126C [Candida_intermedia@Seq_4162] and YDR074W [Candida_intermedia@Seq_5049] and YML100W [Candida_intermedia@Seq_4700] | 21623372
r_1051: trehalose-phosphatase | alpha,alpha-trehalose 6-phosphate + H2O -> phosphate + trehalose | cytoplasm | 2.4.1.15, 3.1.3.12 | YBR126C [Candida_intermedia@Seq_4162] and YDR074W [Candida_intermedia@Seq_5049] and YML100W [Candida_intermedia@Seq_4700] | 21623372
r_0194: alpha,alpha-trehalase | H2O + trehalose -> 2 D-glucose | cytoplasm | 3.2.1.28 | YBR001C [Candida_intermedia@Seq_2192] | 8764988
r_0467: glucose-6-phosphate isomerase | D-glucose 6-phosphate <-> D-fructose 6-phosphate | cytoplasm | 5.3.1.9 | YBR196C [Candida_intermedia@Seq_4227] | 8435847
r_0888: phosphoglucomutase | D-glucose 6-phosphate <-> D-glucose 1-phosphate | cytoplasm | 5.4.2.2 | YKL127W [Candida_intermedia@Seq_2860] | 18042468, 8119301
r_1084: UTP-glucose-1-phosphate uridylyltransferase | D-glucose 1-phosphate + H+ + UTP <-> diphosphate + UDP-D-glucose | cytoplasm | 2.7.7.9 | YKL035W [Candida_intermedia@Seq_4468] | 7588797
r_0005: 1,3-beta-glucan synthase | UDP-D-glucose [cytoplasm] -> (1->3)-beta-D-glucan [cell envelope] + H+ [cytoplasm] + UDP [cytoplasm] | several | 2.4.1.34 | (YGR032W [Candida_intermedia@Seq_3713] and YCR034W [Candida_intermedia@Seq_339]) or (YGR032W [Candida_intermedia@Seq_3940] and YCR034W [Candida_intermedia@Seq_339]) or (YGR032W [Candida_intermedia@Seq_5235] and YCR034W [Candida_intermedia@Seq_339]) or YGR032W [Candida_intermedia@Seq_3713] or YGR032W [Candida_intermedia@Seq_3940] or YGR032W [Candida_intermedia@Seq_5235] | 7649185
r_0510: glycogen (starch) synthase | H2O + UDP-D-glucose -> glycogen + H+ + UDP | cytoplasm | 2.4.1.11, 2.4.1.186 | YFR015C [Candida_intermedia@Seq_2541] and YKR058W [Candida_intermedia@Seq_819] | 8900126
r_0463: glucan 1,4-alpha-glucosidase | glycogen + H2O -> D-glucose | cytoplasm | 2.4.1.25, 3.2.1.33 | YPR184W [Candida_intermedia@Seq_188] | 11094287
r_0511: glycogen phosphorylase | glycogen + phosphate -> D-glucose 1-phosphate | cytoplasm | 2.4.1.1 | YPR160W [Candida_intermedia@Seq_952] | -
r_0370: exo-1,3-beta-glucan glucohydrase | (1->3)-beta-D-glucan + H2O -> D-glucose | extracellular | 3.2.1.58, 3.2.1.6 | YNR067C [Candida_intermedia@Seq_1463] or YNR067C [Candida_intermedia@Seq_163] or YGR282C [Candida_intermedia@Seq_1650] or YDR261C [Candida_intermedia@Seq_2050] or YLR300W [Candida_intermedia@Seq_3283] | 8458852
r_0464: glucan 1,4-alpha-glucosidase, vacuole | glycogen + H2O -> D-glucose | vacuole | 3.2.1.3 | YIL099W [Candida_intermedia@Seq_3786] | 11486014
r_0533: hexokinase (D-fructose:ATP) | ATP + D-fructose -> ADP + D-fructose 6-phosphate + H+ | cytoplasm | 2.7.1.1 | YLR446W [Candida_intermedia@Seq_1160] or YGL253W [Candida_intermedia@Seq_4642] | -
r_0535: hexokinase (D-mannose:ATP) | ATP + D-mannose -> ADP + D-mannose 6-phosphate + H+ | cytoplasm | 2.7.1.1 | YLR446W [Candida_intermedia@Seq_1160] or YGL253W [Candida_intermedia@Seq_4642] | -
r_0907: phosphopentomutase | alpha-D-ribose 1-phosphate(2-) <-> ribose-5-phosphate | cytoplasm | 5.4.2.2, 5.4.2.7 | YKL127W [Candida_intermedia@Seq_2860] or YMR278W [Candida_intermedia@Seq_90] | -
r_1024: sucrose hydrolyzing enxyme | H2O + sucrose -> D-fructose + D-glucose | extracellular | 3.2.1.26 | YIL162W [Candida_intermedia@Seq_3213] | -